Organism: Cucumis sativus L.
Source: MapMan bin assignment (PLAZA 5.0)

Ent-copalyl diphosphate synthase (1):
CsaV3_6G037230

Ent-kaurene synthase (1):
CsaV3_7G023060

Ent-kaurene oxidase (9):
CsaV3_3G001920, CsaV3_3G001930, CsaV3_3G001940, CsaV3_3G001970, CsaV3_3G010170, CsaV3_3G049380, CsaV3_3G049400, CsaV3_3G049410, CsaV3_6G006520

Ent-kaurenoic acid oxidase (1):
CsaV3_4G033930

20-oxidase (5):
CsaV3_3G016600, CsaV3_5G005560, CsaV3_6G031260, CsaV3_6G041260, CsaV3_6G005990

3-oxidase (6):
CsaV3_2G031670, CsaV3_2G031680, CsaV3_7G032870, CsaV3_7G032880, CsaV3_7G032890, CsaV3_7G032900

MapMan bin: Phytohormone action > gibberellin > biosynthesis
Identifier: 11.6.1
Parent bin: Phytohormone action > gibberellin
Child terms with annotated genes: Phytohormone action > gibberellin > biosynthesis > ent-copalyl diphosphate synthase (1); Phytohormone action > gibberellin > biosynthesis > ent-kaurene synthase (1); Phytohormone action > gibberellin > biosynthesis > ent-kaurene oxidase (9); Phytohormone action > gibberellin > biosynthesis > ent-kaurenoic acid oxidase (1); Phytohormone action > gibberellin > biosynthesis > gibberellin 20-oxidase (5); Phytohormone action > gibberellin > biosynthesis > gibberellin 3-oxidase (6)
